Organism: Bifidobacterium ramosum. Proteins placed by automatic annotation (unreviewed entries).

Other members. Genes: DSM100688_1577 (A0A6L4WZA6)

Pathway: GDP-alpha-D-mannose biosynthesis (nucleotide-sugar biosynthesis) in Bifidobacterium ramosum.
